Lipoprotein biosynthesis (diacylglyceryl transfer) in Stutzerimonas zhaodongensis

Class: Protein modification. Proteins placed by automatic annotation (unreviewed entries).

Member: phosphatidylglycerol--prolipoprotein diacylglyceryl transferase (EC 2.5.1.145). Genes: lgt (EA797_16825, A0A3M2HPR4)
  L-cysteinyl-[prolipoprotein] + a 1,2-diacyl-sn-glycero-3-phospho-(1'-sn-glycerol) = an S-1,2-diacyl-sn-glyceryl-L-cysteinyl-[prolipoprotein] + sn-glycerol 1-phosphate + H(+) [RHEA:56712]
